A KEGG organism pathway
Organism: Gallaecimonas kandeliae (Prokaryotes > Bacteria > Enterobacteria > Gallaecimonas)
The steps and any description are KEGG's general ones. This genome's genes are matched to them by orthology.

## Reactions
- di-trans,poly-cis-Undecaprenyl diphosphate => di-trans,poly-cis-Undecaprenyl phosphate. di-trans,poly-cis-Undecaprenyl diphosphate + H2O <=> di-trans,poly-cis-Undecaprenyl phosphate + Orthophosphate (R05627, EC 3.6.1.27). Catalysed by undecaprenyl-diphosphatase: PVT67_04020; undecaprenyl-diphosphatase: PVT67_17000.

The pathway described above: Teichoic acid biosynthesis - Gallaecimonas kandeliae
KEGG pathway gkn00552
Class: Metabolism > Glycan biosynthesis and metabolism
